Organism: Kangiella sediminilitoris. Proteins placed by automatic annotation (unreviewed entries).

Member: 3-deoxy-8-phosphooctulonate synthase (EC 2.5.1.55). Genes: kdsA (KS2013_1531, A0A1B3BBS2)
  D-arabinose 5-phosphate + phosphoenolpyruvate + H2O = 3-deoxy-alpha-D-manno-2-octulosonate-8-phosphate + phosphate [RHEA:14053]

Pathway: lipopolysaccharide biosynthesis (bacterial outer membrane biogenesis) in Kangiella sediminilitoris.
